EMBL GEMs Glaciecola nitratireducens FR1064: genome-scale metabolic model of Glaciecola nitratireducens FR1064
Built automatically with CarveMe from the RefSeq genome (Machado et al. 2018, PMID 30192979).

The model has 1700 reactions, 1208 metabolites and 815 genes. Metabolites by compartment: cytosol 849, periplasm 214, extracellular space 145.
The model file names no subsystems; reactions are grouped by the subsystem or pathway that their identifiers have in BiGG, VMH, KEGG or MetaCyc, so a group may be only a fragment of its pathway.

Subsystems (reactions, genes):
- Glycerophospholipid metabolism: 205, 21
- Exchange and demand reactions: 143, 0
- Cofactor and Prosthetic Group Biosynthesis: 136, 132
- Transport, Inner Membrane: 118, 29
- Cell Envelope Biosynthesis: 110, 40
- Nucleotide Salvage Pathway: 90, 62
- Transport, Outer Membrane Porin: 73, 4
- Alternate Carbon Metabolism: 73, 61
- Membrane Lipid Metabolism: 55, 37
- Lipopolysaccharide Biosynthesis / Recycling: 50, 31
- Transport: 48, 40
- Inorganic Ion Transport and Metabolism: 35, 28
- Transport, extracellular: 33, 24
- Arginine and proline metabolism: 28, 25
- Murein Recycling: 24, 18
- Purine and Pyrimidine Biosynthesis: 24, 24
- Transport, Outer Membrane: 22, 13
- Reactions with no subsystem: 22, 18
- Oxidative Phosphorylation: 22, 33
- Glycolysis / Gluconeogenesis: 21, 27
- Tyrosine, Tryptophan, and Phenylalanine Metabolism: 21, 20
- Valine, leucine, and isoleucine metabolism: 20, 21
- Methionine Metabolism: 19, 18
- PHAs Metabolism: 16, 2
- Folate Metabolism: 14, 16
- Pentose phosphate pathway: 14, 12
- Threonine and Lysine Metabolism: 13, 14
- Cysteine Metabolism: 12, 24
- Histidine metabolism: 11, 12
- Amino acids and related molecules: 11, 6
- Murein Biosynthesis: 11, 7
- Citric Acid Cycle: 10, 17
- Pyruvate metabolism: 9, 13
- Glycine and Serine Metabolism: 9, 12
- 4 hydroxyphenylacetate catabolism: 7, 1
- Alanine and Aspartate Metabolism: 7, 7
- Anaplerotic Reactions: 7, 8
- Amino Acid Metabolism: 6, 6
- Lysine metabolism: 6, 4
- Fatty Acid Metabolism: 6, 5
- Glutamate metabolism: 6, 8
- Tyrosine metabolism: 5, 3
- Aromatic Compounds Degradation, B Ketoadipate pathway: 5, 1
- Lipids: 5, 2
- Nitrogen metabolism: 5, 3
- Aromatic Compound degradation: 5, 2
- Methylglyoxal Metabolism: 4, 7
- Valine, leucine and isoleucine degradation: 4, 2
- NAD Metabolism: 4, 3
- Fatty Acid Degradation: 3, 4
- Propanoate metabolism: 3, 4
- Nucleotides: 3, 3
- Fatty acid activation: 3, 4
- Carbohydrates and related molecules: 3, 1
- Glycine, serine, alanine, and threonine metabolism: 3, 4
- Sulfur metabolism: 3, 2
- Vitamins and Cofactor Biosynthesis: 2, 2
- Glycerolipid metabolism: 2, 2
- Redox Metabolism: 2, 2
- Glycine, serine and threonine metabolism: 2, 1
- Alternate Carbon and Nitrogen source, Amines and Polyamines Metabolism: 2, 1
- Other Amino Acid Metabolism: 2, 7
- cyanophycin metabolism: 2, 2
- Purine metabolism: 2, 1
- Folate biosynthesis: 2, 2
- Riboflavin metabolism: 2, 2
- Nucleotides and nucleic acids: 2, 0
- Fructose and mannose metabolism: 2, 0
- Phosphate and sulfur: 2, 1
- Glutathione metabolism: 2, 4
- Central Metabolism: 2, 4
- Biomass and maintenance functions: 2, 3
- Gluconeogenesis: 2, 2
- Respiration: 2, 2
- Pyrimidine metabolism: 2, 2
- Benzoate degradation: 1, 2
- Coenzymes and prosthetic groups: 1, 0
- IMP Biosynthesis: 1, 2
- Stickland Reaction: 1, 1
- Tryptophan metabolism: 1, 1
- Starch metabolism: 1, 1
- beta-Alanine metabolism: 1, 0
- Cellulose Metabolism: 1, 1
- Other function: 1, 1
- UTP/CTP de novo Synthesis: 1, 0
- Tetrahydrobiopterin: 1, 1
- Methane metabolism: 1, 2
- Wood Ljungadhl Pathway: 1, 1
- Energy Metabolism: 1, 0
- Iron uptake and metabolism: 1, 3
- Membrane bioenergetics: 1, 1
- Membrane Metabolism: 1, 0
- Glyoxylate Metabolism: 1, 0
- Glycogen Metabolism: 1, 1
- Calvin cycle/Pentose phosphate pathway: 1, 1
- Butanoate metabolism: 1, 2
- Terpenoid backbone biosynthesis: 1, 2
- Citrate cycle (TCA cycle): 1, 1
- Channel-type facilitator: 1, 6
- Respiratory chain: 1, 1
- Laminarine Metabolism: 1, 1
- Starch and sucrose metabolism: 1, 1
- Polyprenyl Metabolism: 1, 1
- Nicotinate and nicotinamide metabolism: 1, 0
- Other: 1, 0
- TCA cycle: 1, 1
- Homogentisate Pathway: 1, 1
- Secondary transporters: 1, 1
- Alanine, aspartate and glutamate metabolism: 1, 1
- Oxidoreduction of electron transfer metabolites: 1, 1
- Lipopolysaccharide biosynthesis: 1, 1
- Cofactor and Prosthetic Group Metabolism: 1, 5

Biomass reaction Biomass reaction: 0.000215957 10-Formyltetrahydrofolate + 0.497466 L-Alanine + 0.000215957 S-Adenosyl-L-methionine + 0.286451 L-Arginine + 0.233442 L-Asparagine + 0.233442 L-Aspartate + 52.4155 ATP + 0.00504062 Calcium + 0.00504062 Chloride + 0.000557809 Coenzyme A + 9.68419e-05 Co2+ + 0.129292 CTP + 0.000686609 Cu2+ + 0.0886878 L-Cysteine + 0.0253397 DATP + 0.0261638 DCTP + 0.0261638 DGTP + 0.0253397 DTTP + 0.000215957 Flavin adenine dinucleotide oxidized + 0.00650293 Fe2+ + 0.00756142 Fe3+ + 0.254849 L-Glutamine + 0.254849 L-Glutamate + 0.59329 Glycine + 0.208303 GTP + 47.0666 H2O + 0.0917461 L-Histidine + 0.281354 L-Isoleucine + 0.189029 Potassium + 0.436303 L-Leucine + 0.332324 L-Lysine + 0.148832 L-Methionine + 0.00840103 Magnesium + 0.000215957 5,10-Methylenetetrahydrofolate + 0.000669178 Mn2+ + 9.68419e-05 Menaquinol 8 + 0.00177318 Nicotinamide adenine dinucleotide + 0.000432883 Nicotinamide adenine dinucleotide phosphate + 0.179414 L-Phenylalanine + 0.214074 L-Proline + 0.000215957 Pyridoxal 5'-phosphate + 0.000215957 Riboflavin + 0.208977 L-Serine + 0.004201 Sulfate + 0.000215957 5,6,7,8-Tetrahydrofolate + 0.000215957 Thiamine diphosphate + 0.245675 L-Threonine + 0.0550478 L-Tryptophan + 0.133541 L-Tyrosine + 0.0968419 Undecaprenyl-diphospho-N-acetylmuramoyl-(N-acetylglucosamine)-L-ala-D-glu-meso-2,6-diaminopimeloyl-D-ala-D-ala + 0.139553 UTP + 0.409798 L-Valine + 0.000330231 Zinc => 52.2462 ADP + 52.2462 H+ + 52.242 Phosphate + 0.749462 Diphosphate